Organism: Pelagomonas calceolata. Proteins placed by automatic annotation (unreviewed entries).

Member: UDP-glucose 4-epimerase (EC 5.1.3.2). Genes: PECAL_3P17980 (A0A8J2WX07)
  UDP-alpha-D-glucose = UDP-alpha-D-galactose [RHEA:22168]

Pathway: galactose metabolism (carbohydrate metabolism) in Pelagomonas calceolata.
